Valine, leucine and isoleucine degradation - Pectobacterium aquaticum
KEGG pathway paqu00280
Organism: Pectobacterium aquaticum (Prokaryotes > Bacteria > Enterobacteria > Pectobacterium)
Genes are placed on KEGG's reference pathway by orthology. The organism may not use every step.
Class: Metabolism > Amino acid metabolism

[Reactions]
L-Leucine <=> 4-Methyl-2-oxopentanoate. L-Leucine + 2-Oxoglutarate <=> 4-Methyl-2-oxopentanoate + L-Glutamate (R01090, EC 2.6.1.42). Catalysed by branched-chain amino acid aminotransferase: DMB82_0019325, DMB82_0020215.
Enzyme N6-(dihydrolipoyl)lysine => Enzyme N6-(lipoyl)lysine. Enzyme N6-(dihydrolipoyl)lysine + NAD+ <=> Enzyme N6-(lipoyl)lysine + NADH + H+ (R07618, EC 1.8.1.4). Catalysed by dihydrolipoyl dehydrogenase: lpdA (DMB82_0017035).
2-Methylbut-2-enoyl-CoA => (2S,3S)-3-Hydroxy-2-methylbutanoyl-CoA. (2S,3S)-3-Hydroxy-2-methylbutanoyl-CoA <=> 2-Methylbut-2-enoyl-CoA + H2O (R04204, EC 4.2.1.17). Catalysed by 3-hydroxyacyl-CoA dehydrogenase / enoyl-CoA hydratase / 3-hydroxybutyryl-CoA epimerase: fadJ (DMB82_0007220); 3-hydroxyacyl-CoA dehydrogenase / enoyl-CoA hydratase / 3-hydroxybutyryl-CoA epimerase / enoyl-CoA isomerase: fadB (DMB82_0018125).
(2S,3S)-3-Hydroxy-2-methylbutanoyl-CoA <=> 2-Methylacetoacetyl-CoA. (2S,3S)-3-Hydroxy-2-methylbutanoyl-CoA + NAD+ <=> 2-Methylacetoacetyl-CoA + NADH + H+ (R04203, EC 1.1.1.35). Catalysed by 3-hydroxyacyl-CoA dehydrogenase / enoyl-CoA hydratase / 3-hydroxybutyryl-CoA epimerase: fadJ; 3-hydroxyacyl-CoA dehydrogenase / enoyl-CoA hydratase / 3-hydroxybutyryl-CoA epimerase / enoyl-CoA isomerase: fadB.
2-Methylacetoacetyl-CoA => Propanoyl-CoA + Acetyl-CoA. Propanoyl-CoA + Acetyl-CoA <=> CoA + 2-Methylacetoacetyl-CoA (R00927, EC 2.3.1.16). Catalysed by acetyl-CoA acyltransferase: fadI (DMB82_0007215), fadA (DMB82_0018130).
Acetyl-CoA <=> Acetoacetyl-CoA. 2 Acetyl-CoA <=> CoA + Acetoacetyl-CoA (R00238, EC 2.3.1.16). Catalysed by acetyl-CoA acyltransferase: fadI, fadA.
2-Methylprop-2-enoyl-CoA => (S)-3-Hydroxyisobutyryl-CoA. 2-Methylprop-2-enoyl-CoA + H2O <=> (S)-3-Hydroxyisobutyryl-CoA (R04224, EC 4.2.1.17). Catalysed by 3-hydroxyacyl-CoA dehydrogenase / enoyl-CoA hydratase / 3-hydroxybutyryl-CoA epimerase: fadJ; 3-hydroxyacyl-CoA dehydrogenase / enoyl-CoA hydratase / 3-hydroxybutyryl-CoA epimerase / enoyl-CoA isomerase: fadB.
3-Methylcrotonyl-CoA <=> 3-Hydroxyisovaleryl-CoA. 3-Hydroxyisovaleryl-CoA <=> 3-Methylcrotonyl-CoA + H2O (R04137, EC 4.2.1.17). Catalysed by 3-hydroxyacyl-CoA dehydrogenase / enoyl-CoA hydratase / 3-hydroxybutyryl-CoA epimerase: fadJ; 3-hydroxyacyl-CoA dehydrogenase / enoyl-CoA hydratase / 3-hydroxybutyryl-CoA epimerase / enoyl-CoA isomerase: fadB.
L-Valine <=> 3-Methyl-2-oxobutanoic acid. L-Valine + 2-Oxoglutarate <=> 3-Methyl-2-oxobutanoic acid + L-Glutamate (R01214, EC 2.6.1.42). Catalysed by branched-chain amino acid aminotransferase: DMB82_0019325, DMB82_0020215.
2-Methyl-3-oxopropanoate => Propanoyl-CoA. 2-Methyl-3-oxopropanoate + CoA + NAD+ <=> Propanoyl-CoA + CO2 + NADH + H+ (R00922, EC 1.2.1.27). Catalysed by malonate-semialdehyde dehydrogenase (acetylating) / methylmalonate-semialdehyde dehydrogenase: DMB82_0013690.
L-Isoleucine <=> (S)-3-Methyl-2-oxopentanoic acid. L-Isoleucine + 2-Oxoglutarate <=> (S)-3-Methyl-2-oxopentanoic acid + L-Glutamate (R02199, EC 2.6.1.42). Catalysed by branched-chain amino acid aminotransferase: DMB82_0019325, DMB82_0020215.
